# Coenzyme metabolism > chlorophyll metabolism > chlorophyll catabolism > PAO-phyllobilin pathway > red chlorophyll catabolite reductase (RCCR)

Organism: Medicago truncatula
Source: MapMan bin assignment (PLAZA 5.0)

Genes assigned to this bin (1):
- Medtr5g096150

Identifier: 7.13.2.5.4
Parent bin: Coenzyme metabolism > chlorophyll metabolism > chlorophyll catabolism > PAO-phyllobilin pathway
